Organism: Pseudomonas duriflava. Proteins placed by automatic annotation (unreviewed entries).

Sub-pathway: lipid IV(A) from (3R)-3-hydroxytetradecanoyl-[acyl-carrier-protein] and UDP-N-acetyl-alpha-D-glucosamine
Step 1 of 6: acyl-[acyl-carrier-protein]--UDP-N-acetylglucosamine O-acyltransferase (EC 2.3.1.129). Genes: lpxA (IQ22_01419, A0A562QHH1)
  a (3R)-hydroxyacyl-[ACP] + UDP-N-acetyl-alpha-D-glucosamine = a UDP-3-O-[(3R)-3-hydroxyacyl]-N-acetyl-alpha-D-glucosamine + holo-[ACP] [RHEA:67812]
Step 2 of 6: UDP-3-O-acyl-N-acetylglucosamine deacetylase (EC 3.5.1.108). Genes: lpxC (IQ22_00187, A0A562QNZ6)
  a UDP-3-O-[(3R)-3-hydroxyacyl]-N-acetyl-alpha-D-glucosamine + H2O = a UDP-3-O-[(3R)-3-hydroxyacyl]-alpha-D-glucosamine + acetate [RHEA:67816]
Step 4 of 6: UDP-2,3-diacylglucosamine diphosphatase (EC 3.6.1.54). Genes: lpxH (IQ22_02402, A0A562QAM1)
  UDP-2-N,3-O-bis[(3R)-3-hydroxytetradecanoyl]-alpha-D-glucosamine + H2O = 2-N,3-O-bis[(3R)-3-hydroxytetradecanoyl]-alpha-D-glucosaminyl 1-phosphate + UMP + 2 H(+) [RHEA:25213]
Step 6 of 6: tetraacyldisaccharide 4'-kinase (EC 2.7.1.130). Genes: lpxK (IQ22_02623, A0A562Q9L7)
  a lipid A disaccharide + ATP = a lipid IVA + ADP + H(+) [RHEA:67840]

Pathway: lipid IV(A) biosynthesis (glycolipid biosynthesis) in Pseudomonas duriflava.
